Biotin biosynthesis in Acinetobacter gerneri DSM 14967 = CIP 107464 = MTCC 9824

Class: Cofactor biosynthesis. Proteins placed by automatic annotation (unreviewed entries).

Sub-pathway: 7,8-diaminononanoate from 8-amino-7-oxononanoate (SAM route)
Step 1 of 1: adenosylmethionine--8-amino-7-oxononanoate transaminase (EC 2.6.1.62). Genes: bioA (F960_03385, N8ZKH8)
  (8S)-8-amino-7-oxononanoate + S-adenosyl-L-methionine = S-adenosyl-4-methylsulfanyl-2-oxobutanoate + (7R,8S)-7,8-diammoniononanoate [RHEA:16861]

Sub-pathway: biotin from 7,8-diaminononanoate
Step 1 of 2: dethiobiotin synthase (EC 6.3.3.3). Genes: bioD (F960_03382, N8Y5H2)
  (7R,8S)-7,8-diammoniononanoate + CO2 + ATP = (4R,5S)-dethiobiotin + ADP + phosphate + 3 H(+) [RHEA:15805]
  (7R,8S)-8-amino-7-(carboxyamino)nonanoate + ATP = (4R,5S)-dethiobiotin + ADP + phosphate + H(+) [RHEA:63684]
Step 2 of 2: biotin synthase (EC 2.8.1.6). Genes: bioB (F960_03061, N8Y8A9)
  (4R,5S)-dethiobiotin + (sulfur carrier)-SH + 2 reduced [2Fe-2S]-[ferredoxin] + 2 S-adenosyl-L-methionine = (sulfur carrier)-H + biotin + 2 5'-deoxyadenosine + 2 L-methionine + 2 oxidized [2Fe-2S]-[ferredoxin] [RHEA:22060]

Not placed at a step:
Member: malonyl-[acyl-carrier protein] O-methyltransferase (EC 2.1.1.197). Genes: bioC (F960_03383, N8ZJS8)
  malonyl-[ACP] + S-adenosyl-L-methionine = malonyl-[ACP] methyl ester + S-adenosyl-L-homocysteine [RHEA:17105]
